Organism: Sorghum bicolor
Source: MapMan bin assignment (PLAZA 5.0)

Genes assigned to this bin (2):
- LOC8069358 (protein transport protein Sec61 subunit gamma)
- LOC8079395 (protein transport protein Sec61 subunit gamma)

MapMan bin: Protein translocation > endoplasmic reticulum > co-translational insertion system > Sec61 subcomplex > subunit gamma
Identifier: 23.3.1.3.3
Parent bin: Protein translocation > endoplasmic reticulum > co-translational insertion system > Sec61 subcomplex
